A KEGG organism pathway
Organism: Prevotella melaninogenica (Prokaryotes > Bacteria > Bacteroidota > Prevotella)
Genes are placed on KEGG's reference pathway by orthology. The organism may not use every step.

## Reaction sequence 1 (genes listed for only part of it)
Step 1: L-Histidine => Urocanate. L-Histidine <=> Urocanate + Ammonia (R01168, EC 4.3.1.3). Catalysed by histidine ammonia-lyase: hutH (HMPREF0659_A6721).
Step 2: Urocanate => 4-Imidazolone-5-propanoate. 4-Imidazolone-5-propanoate <=> Urocanate + H2O (R02914, EC 4.2.1.49). Catalysed by urocanate hydratase: hutU (HMPREF0659_A6722).
Step 3: 4-Imidazolone-5-propanoate => N-Formimino-L-glutamate. 4-Imidazolone-5-propanoate + H2O <=> N-Formimino-L-glutamate (R02288, EC 3.5.2.7). Catalysed by imidazolonepropionase: hutI (HMPREF0659_A6720).
Step 4: N-Formimino-L-glutamate => N-Formyl-L-glutamate. Reaction R02286. No gene is listed for this step.
Step 5: N-Formyl-L-glutamate => L-Glutamate. Reaction R00525. No gene is listed for this step.
  Alternative to steps 4-5: N-Formimino-L-glutamate <=> L-Glutamate. 5-Formiminotetrahydrofolate + L-Glutamate <=> Tetrahydrofolate + N-Formimino-L-glutamate (R02287, EC 2.1.2.5). Catalysed by glutamate formiminotransferase / formiminotetrahydrofolate cyclodeaminase: ftcD (HMPREF0659_A6723).

## Further reactions
  3-(Imidazol-4-yl)-2-oxopropyl phosphate <=> L-Histidinol phosphate. L-Histidinol phosphate + 2-Oxoglutarate <=> 3-(Imidazol-4-yl)-2-oxopropyl phosphate + L-Glutamate (R03243, EC 2.6.1.9). Catalysed by histidinol-phosphate aminotransferase: hisC (HMPREF0659_A6790).

Name of this pathway: Histidine metabolism - Prevotella melaninogenica
KEGG pathway pmz00340
Class: Metabolism > Amino acid metabolism

## Modules complete in this genome
  Histidine degradation, histidine => N-formiminoglutamate => glutamate (M00045)
